IMP biosynthesis via de novo pathway in Monoglobus pectinilyticus

Class: Purine metabolism. Proteins placed by automatic annotation (unreviewed entries).

Sub-pathway: N(1)-(5-phospho-D-ribosyl)glycinamide from 5-phospho-alpha-D-ribose 1-diphosphate
Step 1 of 2: amidophosphoribosyltransferase (EC 2.4.2.14). Genes: purF (B9O19_00541, A0A2K9P0D8)
  5-phospho-beta-D-ribosylamine + L-glutamate + diphosphate = 5-phospho-alpha-D-ribose 1-diphosphate + L-glutamine + H2O [RHEA:14905]
Step 2 of 2: phosphoribosylamine--glycine ligase (EC 6.3.4.13). Genes: purD (B9O19_00198, A0A2K9NZB7)
  5-phospho-beta-D-ribosylamine + glycine + ATP = N(1)-(5-phospho-beta-D-ribosyl)glycinamide + ADP + phosphate + H(+) [RHEA:17453]

Sub-pathway: N(2)-formyl-N(1)-(5-phospho-D-ribosyl)glycinamide from N(1)-(5-phospho-D-ribosyl)glycinamide (10-formyl THF route)
Step 1 of 1: phosphoribosylglycinamide formyltransferase 1 (EC 2.1.2.2). Genes: purN (B9O19_02202, A0A2K9P519)
  N(1)-(5-phospho-beta-D-ribosyl)glycinamide + (6R)-10-formyltetrahydrofolate = N(2)-formyl-N(1)-(5-phospho-beta-D-ribosyl)glycinamide + (6S)-5,6,7,8-tetrahydrofolate + H(+) [RHEA:15053]

Sub-pathway: 5-amino-1-(5-phospho-D-ribosyl)imidazole from N(2)-formyl-N(1)-(5-phospho-D-ribosyl)glycinamide
Step 2 of 2: phosphoribosylformylglycinamidine cyclo-ligase (EC 6.3.3.1). Genes: purM (B9O19_02201, A0A2K9P4Z7)
  2-formamido-N(1)-(5-O-phospho-beta-D-ribosyl)acetamidine + ATP = 5-amino-1-(5-phospho-beta-D-ribosyl)imidazole + ADP + phosphate + H(+) [RHEA:23032]

Sub-pathway: 5-amino-1-(5-phospho-D-ribosyl)imidazole-4-carboxylate from 5-amino-1-(5-phospho-D-ribosyl)imidazole (N5-CAIR route)
Step 2 of 2: 5-(carboxyamino)imidazole ribonucleotide mutase (EC 5.4.99.18). Genes: purE (B9O19_02200, A0A2K9P503)
  5-carboxyamino-1-(5-phospho-D-ribosyl)imidazole + H(+) = 5-amino-1-(5-phospho-D-ribosyl)imidazole-4-carboxylate [RHEA:13193]

Sub-pathway: 5-amino-1-(5-phospho-D-ribosyl)imidazole-4-carboxamide from 5-amino-1-(5-phospho-D-ribosyl)imidazole-4-carboxylate
Step 1 of 2: phosphoribosylaminoimidazolesuccinocarboxamide synthase (EC 6.3.2.6). Genes: purC (B9O19_00542, A0A2K9P0E3)
  5-amino-1-(5-phospho-D-ribosyl)imidazole-4-carboxylate + L-aspartate + ATP = (2S)-2-[5-amino-1-(5-phospho-beta-D-ribosyl)imidazole-4-carboxamido]succinate + ADP + phosphate + 2 H(+) [RHEA:22628]
Step 2 of 2: adenylosuccinate lyase (EC 4.3.2.2). Genes: B9O19_02266 (A0A2K9P572)
  (2S)-2-[5-amino-1-(5-phospho-beta-D-ribosyl)imidazole-4-carboxamido]succinate = 5-amino-1-(5-phospho-beta-D-ribosyl)imidazole-4-carboxamide + fumarate [RHEA:23920]
  N(6)-(1,2-dicarboxyethyl)-AMP = fumarate + AMP [RHEA:16853]
